Organism: Chenopodium quinoa
Source: MapMan bin assignment (MapMan store resource 546)

Genes assigned to this bin (2):
- aur62042032-ra
- aur62042460-ra

MapMan bin: RNA processing > RNA modification > mRNA polyadenylation > Cleavage and Polyadenylation Specificity Factor (CPSF) complex > component CPSF30/Yth1
Identifier: 16.2.2.2.5
Parent bin: RNA processing > RNA modification > mRNA polyadenylation > Cleavage and Polyadenylation Specificity Factor (CPSF) complex
